L-methionine biosynthesis via salvage pathway in Pichia kudriavzevii

Class: Amino-acid biosynthesis. Proteins placed by automatic annotation (unreviewed entries).

Sub-pathway: S-methyl-5-thio-alpha-D-ribose 1-phosphate from S-methyl-5'-thioadenosine (phosphorylase route)
Step 1 of 1: S-methyl-5'-thioadenosine phosphorylase (EC 2.4.2.28). Genes: MEU1 (C5L36_0A07190, A0A2U9QYL8)
  S-methyl-5'-thioadenosine + phosphate = 5-(methylsulfanyl)-alpha-D-ribose 1-phosphate + adenine [RHEA:11852]

Sub-pathway: L-methionine from S-methyl-5-thio-alpha-D-ribose 1-phosphate
Step 2 of 6: methylthioribulose 1-phosphate dehydratase (EC 4.2.1.109). Genes: MDE1 (C5L36_0B03710, A0A099P1H4)
  5-(methylsulfanyl)-D-ribulose 1-phosphate = 5-methylsulfanyl-2,3-dioxopentyl phosphate + H2O [RHEA:15549]
Step 5 of 6: acireductone dioxygenase (Fe(2+)-requiring) (EC 1.13.11.54); acireductone dioxygenase (Ni(2+)-requiring) (EC 1.13.11.53). Genes: ADI1 (C5L36_0B09530, A0A1V2LTZ1)
  1,2-dihydroxy-5-(methylsulfanyl)pent-1-en-3-one + O2 = 4-methylsulfanyl-2-oxobutanoate + formate + 2 H(+) [RHEA:24504]
  1,2-dihydroxy-5-(methylsulfanyl)pent-1-en-3-one + O2 = 3-(methylsulfanyl)propanoate + CO + formate + 2 H(+) [RHEA:14161]
